Organism: Actinomadura craniellae. Proteins placed by automatic annotation (unreviewed entries).

Sub-pathway: L-seryl-tRNA(Sec) from L-serine and tRNA(Sec)
Step 1 of 1: serine--tRNA ligase (EC 6.1.1.11). Genes: serS (DPM19_12695, A0A365H6A4)
  tRNA(Ser) + L-serine + ATP = L-seryl-tRNA(Ser) + AMP + diphosphate + H(+) [RHEA:12292]
  tRNA(Sec) + L-serine + ATP = L-seryl-tRNA(Sec) + AMP + diphosphate + H(+) [RHEA:42580]

Sub-pathway: selenocysteinyl-tRNA(Sec) from L-seryl-tRNA(Sec) (bacterial route)
Step 1 of 1: L-seryl-tRNA(Sec) selenium transferase (EC 2.9.1.1). Genes: selA (DPM19_16775, A0A365H4B7)
  L-seryl-tRNA(Sec) + selenophosphate + H(+) = L-selenocysteinyl-tRNA(Sec) + phosphate [RHEA:22728]

Pathway: selenocysteinyl-tRNA(Sec) biosynthesis (aminoacyl-trna biosynthesis) in Actinomadura craniellae.
